Pentose phosphate pathway in Pasteurella testudinis DSM 23072

Class: Carbohydrate degradation. Proteins placed by automatic annotation (unreviewed entries).

Sub-pathway: D-ribose 5-phosphate from D-ribulose 5-phosphate (non-oxidative stage)
Step 1 of 1: ribose-5-phosphate isomerase (EC 5.3.1.6). Genes: rpiA (SAMN05660772_00129, A0A1W1UBK9)
  aldehydo-D-ribose 5-phosphate = D-ribulose 5-phosphate [RHEA:14657]

Sub-pathway: D-glyceraldehyde 3-phosphate and beta-D-fructose 6-phosphate from D-ribose 5-phosphate and D-xylulose 5-phosphate (non-oxidative stage)
Step 2 of 3: transaldolase (EC 2.2.1.2). Genes: tal (SAMN05660772_01583, A0A1W1VCG3)
  D-sedoheptulose 7-phosphate + D-glyceraldehyde 3-phosphate = D-erythrose 4-phosphate + beta-D-fructose 6-phosphate [RHEA:17053]

Sub-pathway: D-ribulose 5-phosphate from D-glucose 6-phosphate (oxidative stage)
Step 1 of 3: glucose-6-phosphate dehydrogenase (NADP(+)) (EC 1.1.1.49); glucose-6-phosphate dehydrogenase [NAD(P)(+)] (EC 1.1.1.363). Genes: zwf (SAMN05660772_02396, A0A1W1UV41)
  D-glucose 6-phosphate + NADP(+) = 6-phospho-D-glucono-1,5-lactone + NADPH + H(+) [RHEA:15841]
Step 2 of 3: 6-phosphogluconolactonase (EC 3.1.1.31). Genes: pgl (SAMN05660772_02395, A0A1W1UUZ7)
  6-phospho-D-glucono-1,5-lactone + H2O = 6-phospho-D-gluconate + H(+) [RHEA:12556]
Step 3 of 3: phosphogluconate dehydrogenase (NADP(+)-dependent, decarboxylating) (EC 1.1.1.44). Genes: SAMN05660772_02394 (A0A1W1UV58)
  6-phospho-D-gluconate + NADP(+) = D-ribulose 5-phosphate + CO2 + NADPH [RHEA:10116]
